A KEGG organism pathway
Organism: Streptomyces angustmyceticus (Prokaryotes > Bacteria > Actinomycetota > Streptomyces)
Projected from a reference pathway through KEGG orthologs, so not all of it need apply to this organism.

## Reaction sequence 1
Step 1: L-Aspartate => 4-Phospho-L-aspartate. ATP + L-Aspartate <=> ADP + 4-Phospho-L-aspartate (R00480, EC 2.7.2.4). Catalysed by aspartate kinase: K7396_16600.
Step 2: 4-Phospho-L-aspartate => L-Aspartate 4-semialdehyde. L-Aspartate 4-semialdehyde + Orthophosphate + NADP+ <=> 4-Phospho-L-aspartate + NADPH + H+ (R02291, EC 1.2.1.11). Catalysed by aspartate-semialdehyde dehydrogenase: K7396_16595, K7396_23820.
Step 3: L-Aspartate 4-semialdehyde => (2S,4S)-4-Hydroxy-2,3,4,5-tetrahydrodipicolinate. L-Aspartate 4-semialdehyde + Pyruvate <=> (2S,4S)-4-Hydroxy-2,3,4,5-tetrahydrodipicolinate + H2O (R10147, EC 4.3.3.7). Catalysed by 4-hydroxy-tetrahydrodipicolinate synthase: dapA (K7396_09820), K7396_25645, dapA (K7396_27370), K7396_31425.
Step 4: (2S,4S)-4-Hydroxy-2,3,4,5-tetrahydrodipicolinate => 2,3,4,5-Tetrahydrodipicolinate. 2,3,4,5-Tetrahydrodipicolinate + NAD+ + H2O <=> (2S,4S)-4-Hydroxy-2,3,4,5-tetrahydrodipicolinate + NADH + H+ (R04198, EC 1.17.1.8). Catalysed by 4-hydroxy-tetrahydrodipicolinate reductase: dapB (K7396_09845). Alternatively: 2,3,4,5-Tetrahydrodipicolinate + NADP+ + H2O <=> (2S,4S)-4-Hydroxy-2,3,4,5-tetrahydrodipicolinate + NADPH + H+ (R04199, EC 1.17.1.8). Catalysed by 4-hydroxy-tetrahydrodipicolinate reductase: dapB.
Step 5: 2,3,4,5-Tetrahydrodipicolinate => N-Succinyl-2-L-amino-6-oxoheptanedioate. Succinyl-CoA + 2,3,4,5-Tetrahydrodipicolinate + H2O <=> CoA + N-Succinyl-2-L-amino-6-oxoheptanedioate (R04365, EC 2.3.1.117). Catalysed by 2,3,4,5-tetrahydropyridine-2,6-dicarboxylate N-succinyltransferase: dapD (K7396_27360).
Step 6: N-Succinyl-2-L-amino-6-oxoheptanedioate <=> N-Succinyl-LL-2,6-diaminoheptanedioate. N-Succinyl-LL-2,6-diaminoheptanedioate + 2-Oxoglutarate <=> N-Succinyl-2-L-amino-6-oxoheptanedioate + L-Glutamate (R04475, EC 2.6.1.17). Catalysed by acetylornithine/N-succinyldiaminopimelate aminotransferase: K7396_29165; N-succinyldiaminopimelate aminotransferase: K7396_18920.
Step 7: N-Succinyl-LL-2,6-diaminoheptanedioate => LL-2,6-Diaminoheptanedioate. N-Succinyl-LL-2,6-diaminoheptanedioate + H2O <=> Succinate + LL-2,6-Diaminoheptanedioate (R02734, EC 3.5.1.18). Catalysed by succinyl-diaminopimelate desuccinylase: dapE (K7396_12590).
Step 8: LL-2,6-Diaminoheptanedioate <=> meso-2,6-Diaminoheptanedioate (R02735, EC 5.1.1.7). Catalysed by diaminopimelate epimerase: dapF (K7396_09515).
Step 9: meso-2,6-Diaminoheptanedioate => L-Lysine. meso-2,6-Diaminoheptanedioate <=> L-Lysine + CO2 (R00451, EC 4.1.1.20). Catalysed by diaminopimelate decarboxylase: lysA (K7396_11610), lysA (K7396_17315), K7396_21965, K7396_30735.

## Further reactions
2-Oxoadipate <=> L-2-Aminoadipate. L-2-Aminoadipate + 2-Oxoglutarate <=> 2-Oxoadipate + L-Glutamate (R01939, EC 2.6.1.39). Catalysed by 2-aminoadipate transaminase: K7396_20830.
meso-2,6-Diaminoheptanedioate => UDP-N-acetylmuramoyl-L-alanyl-gamma-D-glutamyl-meso-2,6-diaminopimelate. ATP + UDP-N-acetylmuramoyl-L-alanyl-D-glutamate + meso-2,6-Diaminoheptanedioate <=> ADP + Orthophosphate + UDP-N-acetylmuramoyl-L-alanyl-gamma-D-glutamyl-meso-2,6-diaminopimelate (R02788, EC 6.3.2.13). Catalysed by UDP-N-acetylmuramoyl-L-alanyl-D-glutamate--2,6-diaminopimelate ligase: K7396_26500.
UDP-N-acetylmuramoyl-L-alanyl-gamma-D-glutamyl-meso-2,6-diaminopimelate => UDP-N-acetylmuramoyl-L-alanyl-D-glutamyl-6-carboxy-L-lysyl-D-alanyl-D-alanine. ATP + UDP-N-acetylmuramoyl-L-alanyl-gamma-D-glutamyl-meso-2,6-diaminopimelate + D-Alanyl-D-alanine <=> ADP + Orthophosphate + UDP-N-acetylmuramoyl-L-alanyl-D-glutamyl-6-carboxy-L-lysyl-D-alanyl-D-alanine (R04617, EC 6.3.2.10). Catalysed by UDP-N-acetylmuramoyl-tripeptide--D-alanyl-D-alanine ligase: K7396_26505.
L-Homoserine <=> L-Aspartate 4-semialdehyde. L-Homoserine + NAD+ <=> L-Aspartate 4-semialdehyde + NADH + H+ (R01773, EC 1.1.1.3). Catalysed by homoserine dehydrogenase: K7396_11605.
L-Homoserine <=> L-Aspartate 4-semialdehyde. L-Homoserine + NADP+ <=> L-Aspartate 4-semialdehyde + NADPH + H+ (R01775, EC 1.1.1.3). Catalysed by homoserine dehydrogenase: K7396_11605.

Name of this pathway: Lysine biosynthesis - Streptomyces angustmyceticus
KEGG pathway sanu00300
Class: Metabolism > Amino acid metabolism

## Modules complete in this genome
Lysine biosynthesis, succinyl-DAP pathway, aspartate => lysine (M00016)
